Pathway: Glycerophospholipid metabolism - Lysobacter soli
KEGG pathway lsol00564
Organism: Lysobacter soli (Prokaryotes > Bacteria > other Gammaproteobacteria > Lysobacter)
Projected from a reference pathway through KEGG orthologs, so not all of it need apply to this organism.
Class: Metabolism > Lipid metabolism

Phosphatidylethanolamine (PE) biosynthesis, PA => PS => PE (module M00093, complete in this genome)
1. Phosphatidate => CDP-diacylglycerol. CTP + Phosphatidate <=> Diphosphate + CDP-diacylglycerol (R01799, EC 2.7.7.41). Catalysed by phosphatidate cytidylyltransferase: GOY17_06075.
2. CDP-diacylglycerol => Phosphatidylserine. CDP-diacylglycerol + L-Serine <=> CMP + Phosphatidylserine (R01800, EC 2.7.8.8). Catalysed by CDP-diacylglycerol---serine O-phosphatidyltransferase: pssA (GOY17_03590), pssA (GOY17_07350).
3. Phosphatidylserine => Phosphatidylethanolamine. Phosphatidylserine <=> Phosphatidylethanolamine + CO2 (R02055, EC 4.1.1.65). Catalysed by phosphatidylserine decarboxylase: psd (GOY17_06995).

Further reactions
1,2-Diacyl-sn-glycerol => Phosphatidate. ATP + 1,2-Diacyl-sn-glycerol <=> ADP + Phosphatidate (R02240, EC 2.7.1.107). Catalysed by diacylglycerol kinase (ATP): GOY17_04475.
Phosphatidylcholine => 1-Acyl-sn-glycero-3-phosphocholine. Phosphatidylcholine + H2O <=> 1-Acyl-sn-glycero-3-phosphocholine + Fatty acid (R01315, EC 3.1.1.4). Catalysed by phospholipase A1/A2: GOY17_11410.
Phosphatidylcholine => 2-Acyl-sn-glycero-3-phosphocholine. Phosphatidylcholine + H2O <=> 2-Acyl-sn-glycero-3-phosphocholine + Fatty acid (R01316, EC 3.1.1.32). Catalysed by phospholipase A1/A2: GOY17_11410.
sn-Glycero-3-phosphocholine => sn-Glycerol 3-phosphate + Choline. sn-Glycero-3-phosphocholine + H2O <=> Choline + sn-Glycerol 3-phosphate (R01030, EC 3.1.4.46). Catalysed by glycerophosphoryl diester phosphodiesterase: GOY17_07895.
sn-Glycerol 3-phosphate <=> Glycerone phosphate. sn-Glycerol 3-phosphate + NAD+ <=> Glycerone phosphate + NADH + H+ (R00842, EC 1.1.1.94). Catalysed by glycerol-3-phosphate dehydrogenase (NAD(P)+): GOY17_18285.
sn-Glycerol 3-phosphate <=> Glycerone phosphate. sn-Glycerol 3-phosphate + NADP+ <=> Glycerone phosphate + NADPH + H+ (R00844, EC 1.1.1.94). Catalysed by glycerol-3-phosphate dehydrogenase (NAD(P)+): GOY17_18285.
sn-Glycerol 3-phosphate => 1-Acyl-sn-glycerol 3-phosphate. sn-Glycerol 3-phosphate + Acyl-CoA <=> 1-Acyl-sn-glycerol 3-phosphate + CoA (R00851, EC 2.3.1.15). Catalysed by glycerol-3-phosphate O-acyltransferase: plsB (GOY17_18225).
Phosphatidylserine => 2-Acyl-sn-glycero-3-phosphoserine. Phosphatidylserine + H2O <=> 2-Acyl-sn-glycero-3-phosphoserine + Fatty acid (R04034, EC 3.1.1.32). Catalysed by phospholipase A1/A2: GOY17_11410.
Phosphatidylethanolamine => 1-Acyl-sn-glycero-3-phosphoethanolamine. Phosphatidylethanolamine + H2O <=> 1-Acyl-sn-glycero-3-phosphoethanolamine + Fatty acid (R02053, EC 3.1.1.4). Catalysed by phospholipase A1/A2: GOY17_11410.
sn-Glycero-3-phosphoethanolamine => Ethanolamine + sn-Glycerol 3-phosphate. sn-Glycero-3-phosphoethanolamine + H2O <=> Ethanolamine + sn-Glycerol 3-phosphate (R01470, EC 3.1.4.46). Catalysed by glycerophosphoryl diester phosphodiesterase: GOY17_07895.
Phosphatidylethanolamine => 2-Acyl-sn-glycero-3-phosphoethanolamine. Phosphatidylethanolamine + H2O <=> 2-Acyl-sn-glycero-3-phosphoethanolamine + Fatty acid (R02054, EC 3.1.1.32). Catalysed by phospholipase A1/A2: GOY17_11410.
CDP-diacylglycerol => Phosphatidylglycerophosphate. CDP-diacylglycerol + sn-Glycerol 3-phosphate <=> CMP + Phosphatidylglycerophosphate (R01801, EC 2.7.8.5). Catalysed by CDP-diacylglycerol---glycerol-3-phosphate 3-phosphatidyltransferase: pgsA (GOY17_11250).
Phosphatidylglycerophosphate => Phosphatidylglycerol. Phosphatidylglycerophosphate + H2O <=> Phosphatidylglycerol + Orthophosphate (R02029, EC 3.1.3.27). Catalysed by phosphatidylglycerophosphatase C: GOY17_03325.
Phosphatidylglycerol => Cardiolipin. 2 Phosphatidylglycerol <=> Cardiolipin + Glycerol (R07390, EC 2.7.8.-). Catalysed by cardiolipin synthase A/B: cls (GOY17_00075), clsB (GOY17_00650), cls (GOY17_00910).
Phosphatidylglycerol => Cardiolipin. Phosphatidylglycerol + Phosphatidylethanolamine <=> Cardiolipin + Ethanolamine (R11062, EC 2.7.8.-). Catalysed by cardiolipin synthase C: GOY17_13010.

Modules complete in this genome
Phosphatidylethanolamine (PE) biosynthesis, PA => PS => PE (M00093)
